Protein export - Dickeya zeae
KEGG pathway dzc03060
Organism: Dickeya zeae (Prokaryotes > Bacteria > Enterobacteria > Dickeya)
Derived from the reference map by orthology, which does not show that the pathway is active here.
Only part of this genome's gene assignments is listed here.
Class: Genetic Information Processing > Folding, sorting and degradation

Genes
secA (W909_16900): preprotein translocase subunit SecA [K03070; EC 7.4.2.8]
secD (W909_15255): preprotein translocase subunit SecD [K03072]
secE (W909_01075): preprotein translocase subunit SecE [K03073]
secG (W909_03065): preprotein translocase subunit SecG [K03075]
secY (W909_18075): preprotein translocase subunit SecY [K03076]
lspA (W909_17225): signal peptidase II [K03101; EC 3.4.23.36]
tatA (W909_00940): sec-independent protein translocase protein TatA [K03116]
yajC (W909_15260): preprotein translocase subunit YajC [K03210]
tatE (W909_05695): sec-independent protein translocase protein TatE [K03425]
